Redox homeostasis > thiol-based redox regulation > methionine sulfoxide reductase activities > methionine R-enantiomer sulfoxide reductase (MsrB)
Salvia bowleyana, MapMan bin assignment (PLAZA 5.0)

Identifier: 10.4.4.2
Parent bin: Redox homeostasis > thiol-based redox regulation > methionine sulfoxide reductase activities

Genes assigned to this bin (2):
- SalBow8G0973
- SalBow6G5250
